L-leucine biosynthesis in Xenorhabdus ishibashii

Class: Amino-acid biosynthesis. Proteins placed by automatic annotation (unreviewed entries).

Sub-pathway: L-leucine from 3-methyl-2-oxobutanoate
Step 1 of 4: 2-isopropylmalate synthase (EC 2.3.3.13). Genes: leuA (Xish_00709, A0A2D0KDR0)
  3-methyl-2-oxobutanoate + acetyl-CoA + H2O = (2S)-2-isopropylmalate + CoA + H(+) [RHEA:21524]
Step 3 of 4: 3-isopropylmalate dehydrogenase (EC 1.1.1.85). Genes: leuB (Xish_00708, A0A2D0KDX0)
  (2R,3S)-3-isopropylmalate + NAD(+) = 4-methyl-2-oxopentanoate + CO2 + NADH [RHEA:32271]
Step 4 of 4: branched-chain-amino-acid transaminase (EC 2.6.1.42). Genes: ilvE (Xish_01447, A0A2D0KG15)
  L-isoleucine + 2-oxoglutarate = (S)-3-methyl-2-oxopentanoate + L-glutamate [RHEA:24801]
  L-valine + 2-oxoglutarate = 3-methyl-2-oxobutanoate + L-glutamate [RHEA:24813]
  L-leucine + 2-oxoglutarate = 4-methyl-2-oxopentanoate + L-glutamate [RHEA:18321]
